D-glycero-D-manno-heptose 7-phosphate biosynthesis in Thiothrix caldifontis

Class: Carbohydrate biosynthesis. Proteins placed by automatic annotation (unreviewed entries).

Sub-pathway: D-glycero-alpha-D-manno-heptose 7-phosphate and D-glycero-beta-D-manno-heptose 7-phosphate from sedoheptulose 7-phosphate
Step 1 of 1: D-sedoheptulose-7-phosphate isomerase (EC 5.3.1.28). Genes: gmhA (SAMN05660964_00005, A0A1H3VDV8)
  2 D-sedoheptulose 7-phosphate = D-glycero-alpha-D-manno-heptose 7-phosphate + D-glycero-beta-D-manno-heptose 7-phosphate [RHEA:27489]
